Monobactam biosynthesis - Maridesulfovibrio salexigens
KEGG pathway dsa00261
Organism: Maridesulfovibrio salexigens (Prokaryotes > Bacteria > Thermodesulfobacteriota > Maridesulfovibrio)
Projected from a reference pathway through KEGG orthologs, so not all of it need apply to this organism.
Class: Metabolism > Biosynthesis of other secondary metabolites

Reactions
L-Aspartate => 4-Phospho-L-aspartate. ATP + L-Aspartate <=> ADP + 4-Phospho-L-aspartate (R00480, EC 2.7.2.4). Catalysed by aspartate kinase: Desal_1997.
Sulfate => Adenylyl sulfate. ATP + Sulfate <=> Diphosphate + Adenylyl sulfate (R00529, EC 2.7.7.4). Catalysed by sulfate adenylyltransferase: Desal_0228.
Pyruvate + L-Aspartate 4-semialdehyde => (2S,4S)-4-Hydroxy-2,3,4,5-tetrahydrodipicolinate. L-Aspartate 4-semialdehyde + Pyruvate <=> (2S,4S)-4-Hydroxy-2,3,4,5-tetrahydrodipicolinate + H2O (R10147, EC 4.3.3.7). Catalysed by 4-hydroxy-tetrahydrodipicolinate synthase: Desal_1588.
(2S,4S)-4-Hydroxy-2,3,4,5-tetrahydrodipicolinate => 2,3,4,5-Tetrahydrodipicolinate. 2,3,4,5-Tetrahydrodipicolinate + NAD+ + H2O <=> (2S,4S)-4-Hydroxy-2,3,4,5-tetrahydrodipicolinate + NADH + H+ (R04198, EC 1.17.1.8). Catalysed by 4-hydroxy-tetrahydrodipicolinate reductase: Desal_1837.
(2S,4S)-4-Hydroxy-2,3,4,5-tetrahydrodipicolinate => 2,3,4,5-Tetrahydrodipicolinate. 2,3,4,5-Tetrahydrodipicolinate + NADP+ + H2O <=> (2S,4S)-4-Hydroxy-2,3,4,5-tetrahydrodipicolinate + NADPH + H+ (R04199, EC 1.17.1.8). Catalysed by 4-hydroxy-tetrahydrodipicolinate reductase: Desal_1837.
(S)-4-Hydroxymandelate => 4-Hydroxyphenylglyoxylate. (S)-4-Hydroxymandelate + Oxygen <=> 4-Hydroxyphenylglyoxylate + Hydrogen peroxide (R06633, EC 1.1.3.46). Catalysed by 4-hydroxymandelate oxidase: Desal_1465.

Other genes on the map
Desal_2301: aspartate-semialdehyde dehydrogenase [K00133; EC 1.2.1.11]
